Pathway: Non-homologous end-joining - Mesorhizobium japonicum MAFF 303099
KEGG pathway mlo03450
Organism: Mesorhizobium japonicum MAFF 303099 (Prokaryotes > Bacteria > Alphaproteobacteria > Mesorhizobium)
Genes are placed on KEGG's reference pathway by orthology. The organism may not use every step.
Class: Genetic Information Processing > Replication and repair

Genes
mll2074: hypothetical protein [K10979]
mll4607: hypothetical protein [K10979]
mlr9623: hypothetical protein [K10979]
mlr9624: hypothetical protein [K10979]
mll4606: ATP-dependent DNA ligase [K01971; EC 6.5.1.1]
mll9625: ATP-dependent DNA ligase [K01971; EC 6.5.1.1]
